EMBL GEMs Sneathiella glossodoripedis JCM 23214: Aromatic Compounds Degradation, B Ketoadipate pathway
Organism: Sneathiella glossodoripedis JCM 23214
10 reactions and 8 genes.
The model file names no subsystems; reactions are grouped by the subsystem or pathway that their identifiers have in BiGG, VMH, KEGG or MetaCyc, so a group may be only a fragment of its pathway.

1. 4-Coumarate:Coa Ligase (AMP-Forming), EC 6.2.1.12
   ATP + CoA + Trans 4 Hydroxycinnamate => AMP + Diphosphate + P coumaroyl CoA C30H38N7O18P3S1  (cytosol)
   Genes: WP_037493618.1

2. Enoyl CoA hydratasealdolase
   H2O + P coumaroyl CoA C30H38N7O18P3S1 => Acetyl-CoA + 4-Hydroxybenzaldehyde  (cytosol)
   Genes: WP_025897449.1

3. 4 hydroxybenzoate NADPHoxygen oxidoreductase  3 hydroxylating, EC 1.14.13.33
   4-Hydroxybenzoate + H+ + NADPH + O2 => H2O + NADP+ + 3,4-Dihydroxybenzoate  (cytosol)
   Genes: WP_025899865.1

4. Protocatechuate 3 4 dioxygenase, EC 1.13.11.3
   O2 + 3,4-Dihydroxybenzoate => 2 H+ + Cis,cis-Butadiene-1,2,4-tricarboxylate  (cytosol)
   Genes: WP_025899869.1 and WP_025899870.1

5. MUCCY kt, EC 5.5.1.2
   H+ + Cis,cis-Butadiene-1,2,4-tricarboxylate => 4-Carboxymuconolactone  (cytosol)
   Genes: WP_025899866.1

6. 4CMLCL kt, EC 4.1.1.44
   H+ + 4-Carboxymuconolactone => CO2 + 5-Oxo-4,5-dihydrofuran-2-acetate  (cytosol)
   Genes: WP_037493809.1

7. 3-oxoadipate enol-lactone hydrolase, EC 3.1.1.24
   H2O + 5-Oxo-4,5-dihydrofuran-2-acetate => H+ + 3-Oxoadipate  (cytosol)
   Genes: WP_025898960.1

8. 3-oxoadipate CoA-transferase, EC 2.8.3.6
   Succinyl-CoA + 3-Oxoadipate => 3-Oxoadipyl-CoA + Succinate  (cytosol)

9. Feruloyl coenzyme A synthetase  AMP forming, EC 6.2.1.34
   ATP + CoA + Ferulate => AMP + Diphosphate + Feruloyl-CoA  (cytosol)
   Genes: WP_037493618.1

10. Enoyl coa hydratasealdolase, EC 4.1.2.41
   H2O + Feruloyl-CoA => Acetyl-CoA + Vanillin  (cytosol)
   Genes: WP_025897449.1